EMBL GEMs Shewanella amazonensis SB2B: Transport, Outer Membrane Porin
Organism: Shewanella amazonensis SB2B
185 reactions and 8 genes.
The model file names no subsystems; reactions are grouped by the subsystem or pathway that their identifiers have in BiGG, VMH, KEGG or MetaCyc, so a group may be only a fragment of its pathway.

- 2',3'-Cyclic AMP [extracellular space] <-> 2',3'-Cyclic AMP [periplasm]. 23cAMP transport via diffusion (extracellular to periplasm), encoded by WP_011759367.1 or WP_011761443.1.
- 2',3'-Cyclic CMP [extracellular space] <-> 2',3'-Cyclic CMP [periplasm]. 23cCMP transport via diffusion (extracellular to periplasm), encoded by WP_011759367.1 or WP_011761443.1.
- 2',3'-Cyclic GMP [extracellular space] <-> 2',3'-Cyclic GMP [periplasm]. 23cGMP transport via diffusion (extracellular to periplasm), encoded by WP_011759367.1 or WP_011761443.1.
- 2',3'-Cyclic UMP [extracellular space] <-> 2',3'-Cyclic UMP [periplasm]. 23cUMP transport via diffusion (extracellular to periplasm), encoded by WP_011759367.1 or WP_011761443.1.
- D-Glycerate 2-phosphate [extracellular space] <-> D-Glycerate 2-phosphate [periplasm]. D Glycerate 2 phosphate transport via diffusion extracellular to periplasm, encoded by WP_011760344.1 or WP_011761443.1.
- 3,4-Dihydroxyphenylacetaldehyde [extracellular space] <-> 3,4-Dihydroxyphenylacetaldehyde [periplasm]. Dihydroxyphenylacetaldehyde transport via diffusion (extracellular to periplasm), encoded by WP_011759367.1 or WP_011761443.1.
- 3'-AMP [extracellular space] <-> 3'-AMP [periplasm]. 3AMP transport via diffusion (extracellular to periplasm), encoded by WP_011759367.1 or WP_011761443.1.
- 3'-cmp [extracellular space] <-> 3'-cmp [periplasm]. 3CMP transport via diffusion (extracellular to periplasm), encoded by WP_011759367.1 or WP_011761443.1.
- 3'-GMP [extracellular space] <-> 3'-GMP [periplasm]. 3GMP transport via diffusion (extracellular to periplasm), encoded by WP_011759367.1 or WP_011761443.1.
- L-alanine-D-glutamate-meso-2,6-diaminoheptanedioate [extracellular space] <-> L-alanine-D-glutamate-meso-2,6-diaminoheptanedioate [periplasm]. LalaDgluMdap (tripeptide) transport via diffusion (extracellular to periplasm), encoded by WP_011759367.1 or WP_011761443.1.
- 3-Phospho-D-glycerate [extracellular space] <-> 3-Phospho-D-glycerate [periplasm]. 3 Phospho D glycerate transport via diffusion extracellular to periplasm, encoded by WP_011760344.1 or WP_011761443.1.
- 3'-UMP [extracellular space] <-> 3'-UMP [periplasm]. 3UMP transport via diffusion (extracellular to periplasm), encoded by WP_011759367.1 or WP_011761443.1.
- L-alanine-D-glutamate-meso-2,6-diaminoheptanedioate-D-alanine [extracellular space] <-> L-alanine-D-glutamate-meso-2,6-diaminoheptanedioate-D-alanine [periplasm]. LalaDgluMdapDala (pentapeptide) transport via diffusion (extracellular to periplasm), encoded by WP_011759367.1 or WP_011761443.1.
- 5-Methylthio-D-ribose [extracellular space] <-> 5-Methylthio-D-ribose [periplasm]. 5-Methylthio-D-ribose transport via proton diffusion (extracellular to periplasm), encoded by WP_011759367.1 or WP_011761443.1.
- 4-Aminobutanoate [extracellular space] <-> 4-Aminobutanoate [periplasm]. 4-aminobutyrate transport via diffusion (extracellular to periplasm), encoded by WP_011759367.1 or WP_011761443.1.
- Acetaldehyde [extracellular space] <-> Acetaldehyde [periplasm]. Acetaldehyde transport via diffusion (extracellular to periplasm), encoded by WP_011759367.1 or WP_011761443.1.
- N-Acetyl-D-galactosamine 1-phosphate [extracellular space] <-> N-Acetyl-D-galactosamine 1-phosphate [periplasm]. N-acetyl-D-galactosamine 1-phosphate transport via diffusion (extracellular to periplasm), encoded by WP_011759367.1 or WP_011761443.1.
- N-Acetyl-D-glucosamine 1-phosphate [extracellular space] <-> N-Acetyl-D-glucosamine 1-phosphate [periplasm]. N-acetyl-D-glucosamine 1-phosphate transport via diffusion (extracellular to periplasm), encoded by WP_011759367.1 or WP_011761443.1.
- N-Acetyl-D-glucosamine [extracellular space] <-> N-Acetyl-D-glucosamine [periplasm]. N-Acetyl-D-glucosamine transport via diffusion (extracellular to periplasm), encoded by WP_011759367.1 or WP_011761443.1.
- Cis-Aconitate [extracellular space] <-> Cis-Aconitate [periplasm]. Cisaconitat transport via diffusion extracellular to periplasm, encoded by WP_011760344.1 or WP_011761443.1.
- O-Acetyl-L-serine [extracellular space] <-> O-Acetyl-L-serine [periplasm]. O-Acetyl-L-serine transport via diffusion (extracellular to periplasm), encoded by WP_011759367.1 or WP_011761443.1.
- Acetate [extracellular space] <-> Acetate [periplasm]. Acetate transport via diffusion (extracellular to periplasm), encoded by WP_011759367.1 or WP_011761443.1 or WP_086015256.1.
- Adenine [extracellular space] <-> Adenine [periplasm]. Adenine transport via diffusion (extracellular to periplasm), encoded by WP_011759367.1 or WP_011761443.1.
- Agmatine [extracellular space] <-> Agmatine [periplasm]. Agmatine transport via diffusion (extracellular to periplasm), encoded by WP_011759367.1 or WP_011761443.1.
- D-Alanyl-D-alanine [extracellular space] <-> D-Alanyl-D-alanine [periplasm]. D-alanyl-D-alanine (DalaDala) transport via diffusion (extracellular to periplasm), encoded by WP_011759367.1 or WP_011761443.1.
- L-Alanine [extracellular space] <-> L-Alanine [periplasm]. L-alanine transport via diffusion (extracellular to periplasm), encoded by WP_011759367.1 or WP_011761443.1.
- AMP [extracellular space] <-> AMP [periplasm]. AMP transport via diffusion (extracellular to periplasm), encoded by WP_011759367.1 or WP_011761443.1.
- N-Acetyl-D-glucosamine(anhydrous)N-Acetylmuramic acid [extracellular space] <-> N-Acetyl-D-glucosamine(anhydrous)N-Acetylmuramic acid [periplasm]. GlcNAc-anhMurNAc transport via diffusion (extracellular to periplasm), encoded by WP_011759367.1 or WP_011761443.1.
- L-Arabinose [extracellular space] <-> L-Arabinose [periplasm]. L-arabinose transport via diffusion (extracellular to periplasm), encoded by WP_011759367.1 or WP_011761443.1.
- L-Arginine [extracellular space] <-> L-Arginine [periplasm]. L-arginine transport via diffusion (extracellular to periplasm), encoded by WP_011759367.1 or WP_011761443.1.
- L-Asparagine [extracellular space] <-> L-Asparagine [periplasm]. L-asparagine transport via diffusion (extracellular to periplasm), encoded by WP_011759367.1 or WP_011761443.1.
- Arsenite [extracellular space] <-> Arsenite [periplasm]. Arsenite transport via diffusion (extracellular to periplasm), encoded by WP_011759367.1 or WP_011761443.1.
- L-Aspartate [extracellular space] <-> L-Aspartate [periplasm]. L-aspartate transport via diffusion (extracellular to periplasm), encoded by WP_011759367.1 or WP_011761443.1.
- Butyrate (n-C4:0) [extracellular space] <-> Butyrate (n-C4:0) [periplasm]. Butyrate transport via diffusion (extracellular to periplasm), encoded by WP_011759367.1 or WP_011761443.1 or WP_086015256.1.
- Calcium [extracellular space] <-> Calcium [periplasm]. Calcium (Ca+2) transport via diffusion (extracellular to periplasm) (EC 3.6.3.8), encoded by WP_011759367.1 or WP_011761443.1 or WP_086015256.1.
- Cadmium [extracellular space] <-> Cadmium [periplasm]. Cadmium (Cd+2) transport via diffusion (extracellular to periplasm), encoded by WP_011759367.1 or WP_011761443.1 or WP_086015256.1.
- Cys-Gly [extracellular space] <-> Cys-Gly [periplasm]. L-Cysteinylglycine transport via diffusion (extracellular to periplasm), encoded by WP_011759367.1 or WP_011761443.1.
- Choline [extracellular space] <-> Choline [periplasm]. Choline transport via diffusion (extracellular to periplasm), encoded by WP_011759367.1 or WP_011761443.1.
- N,N'-diacetylchitobiose [extracellular space] <-> N,N'-diacetylchitobiose [periplasm]. Chitobiose transport via diffusion (extracellular to periplasm), encoded by WP_011759367.1 or WP_011761443.1.
- Cellobiose [extracellular space] <-> Cellobiose [periplasm]. Cellobiose transport transport via diffusion extracellular to periplasm, encoded by WP_011759310.1 or WP_011759367.1 or WP_011760344.1 or WP_011761443.1.
- Cellobiose [periplasm] -> Cellobiose [cytosol]. Cellobiose transport via permease, no gene assigned.
- Chloride [extracellular space] <-> Chloride [periplasm]. Chloride (Cl-1) transport via diffusion (extracellular to periplasm), encoded by WP_011759367.1 or WP_011761443.1 or WP_086015256.1.
- CMP [extracellular space] <-> CMP [periplasm]. CMP transport via diffusion (extracellular to periplasm), encoded by WP_011759367.1 or WP_011761443.1.
- Chloramphenicol [extracellular space] <-> Chloramphenicol [periplasm]. Chloramphenicol transport via diffusion (extracellular to periplasm), encoded by WP_011759367.1 or WP_011761443.1.
- CO2 [extracellular space] <-> CO2 [periplasm]. CO2 transport via diffusion (extracellular to periplasm), encoded by WP_011759367.1 or WP_011761443.1 or WP_086015256.1.
- Co2+ [extracellular space] <-> Co2+ [periplasm]. Cobalt (Co+2) transport via diffusion (extracellular to periplasm), encoded by WP_011759367.1 or WP_011761443.1 or WP_086015256.1.
- Cu2+ [extracellular space] <-> Cu2+ [periplasm]. Copper (Cu+2) transport via diffusion (extracellular to periplasm), encoded by WP_011759367.1 or WP_011761443.1 or WP_086015256.1.
- Hydrogen cyanide [extracellular space] <-> Hydrogen cyanide [periplasm]. Cyanide transport via diffusion (extracellular to periplasm), encoded by WP_011759367.1 or WP_011761443.1.
- L-Cysteine [extracellular space] <-> L-Cysteine [periplasm]. L-cysteine transport via diffusion (extracellular to periplasm), encoded by WP_011759367.1 or WP_011761443.1.
- Cytidine [extracellular space] <-> Cytidine [periplasm]. Cytidine transport via diffusion (extracellular to periplasm), encoded by WP_011759367.1 or WP_011761443.1.
- D-Alanine [extracellular space] <-> D-Alanine [periplasm]. D-Alanine transport via diffusion (extracellular to periplasm), encoded by WP_011759367.1 or WP_011761443.1.
- DAMP [extracellular space] <-> DAMP [periplasm]. DAMP transport via diffusion (extracellular to periplasm), encoded by WP_011759367.1 or WP_011761443.1.
- D Arabinose [extracellular space] <-> D Arabinose [periplasm]. D-arabinose transport via diffusion (extracellular to periplasm), encoded by WP_011759310.1 or WP_011759367.1 or WP_011760344.1 or WP_011761443.1.
- Decanoate (n-C10:0) [extracellular space] <-> Decanoate (n-C10:0) [periplasm]. Decanoate transport via diffusion (extracellular to periplasm), encoded by WP_011759367.1 or WP_011761443.1.
- DCMP [extracellular space] <-> DCMP [periplasm]. DCMP transport via diffusion (extracellular to periplasm), encoded by WP_011759367.1 or WP_011761443.1.
- DGMP [extracellular space] <-> DGMP [periplasm]. DGMP transport via diffusion (extracellular to periplasm), encoded by WP_011759367.1 or WP_011761443.1.
- Deoxyguanosine [extracellular space] <-> Deoxyguanosine [periplasm]. Deoxyguanosine transport via diffusion (extracellular to periplasm), encoded by WP_011759367.1 or WP_011761443.1.
- Dihydroxyacetone [extracellular space] <-> Dihydroxyacetone [periplasm]. Dihydroxyacetone transport via diffusion (extracellular to periplasm), encoded by WP_011759367.1 or WP_011761443.1.
- DIMP [extracellular space] <-> DIMP [periplasm]. DIMP transport via diffusion (extracellular to periplasm), encoded by WP_011759367.1 or WP_011761443.1.
- Deoxyinosine [extracellular space] <-> Deoxyinosine [periplasm]. Deoxyinosine transport via diffusion (extracellular to periplasm), encoded by WP_011759367.1 or WP_011761443.1.
- D-Lactate [extracellular space] <-> D-Lactate [periplasm]. D-lactate transport via diffusion (extracellular to periplasm), encoded by WP_011759367.1 or WP_011761443.1.
- Dimethyl sulfoxide [extracellular space] <-> Dimethyl sulfoxide [periplasm]. Dimethyl sulfoxide transport via diffusion (extracellular to periplasm), encoded by WP_011759367.1 or WP_011761443.1.
- Dimethyl sulfide [extracellular space] <-> Dimethyl sulfide [periplasm]. Dimethyl sulfide transport via diffusion (extracellular to periplasm), encoded by WP_011759367.1 or WP_011761443.1.
- Dopamine [extracellular space] <-> Dopamine [periplasm]. Dopamine transport via diffusion (extracellular to periplasm), encoded by WP_011759367.1 or WP_011761443.1.
- Doxorubicin [extracellular space] <-> Doxorubicin [periplasm]. Doxorubicin transport via diffusion (extracellular to periplasm), encoded by WP_011759367.1 or WP_011761443.1.
- Deoxyribose [extracellular space] <-> Deoxyribose [periplasm]. Deoxyribose transport via diffusion extracellular to periplasm, encoded by WP_011760344.1 or WP_011761443.1.
- DTMP [extracellular space] <-> DTMP [periplasm]. DTMP transport via diffusion (extracellular to periplasm), encoded by WP_011759367.1 or WP_011761443.1.
- DUMP [extracellular space] <-> DUMP [periplasm]. DUMP transport via diffusion (extracellular to periplasm), encoded by WP_011759367.1 or WP_011761443.1.
- Ethanol [extracellular space] <-> Ethanol [periplasm]. Ethanol transport via diffusion (extracellular to periplasm), encoded by WP_011759367.1 or WP_011761443.1 or WP_086015256.1.
- Formaldehyde [extracellular space] <-> Formaldehyde [periplasm]. Formaldehyde transport via diffusion (extracellular to periplasm), encoded by WP_011759367.1 or WP_011761443.1.
- Fe2+ [extracellular space] <-> Fe2+ [periplasm]. Iron (II) transport via diffusion (extracellular to periplasm), encoded by WP_011759367.1 or WP_011761443.1 or WP_086015256.1.
- Fe3+ [extracellular space] <-> Fe3+ [periplasm]. Iron (III) transport via diffusion (extracellular to periplasm), encoded by WP_011759367.1 or WP_011761443.1 or WP_086015256.1.
- Ferrioxamine-G [extracellular space] <-> Ferrioxamine-G [periplasm]. Ferrioxamine G transport via diffusion extracellular to periplasm, no gene assigned.
- Formamide [extracellular space] <-> Formamide [periplasm]. Formamide transport via diffusion extracellular to periplasm, encoded by WP_011760344.1 or WP_011761443.1.
- Formate [extracellular space] <-> Formate [periplasm]. Formate transport via diffusion (extracellular to periplasm), encoded by WP_011759367.1 or WP_011761443.1 or WP_086015256.1.
- D-Fructose [extracellular space] <-> D-Fructose [periplasm]. D-fructose transport via diffusion (extracellular to periplasm), encoded by WP_011759367.1 or WP_011761443.1.
- Fumarate [extracellular space] <-> Fumarate [periplasm]. Fumarate transport via diffusion (extracellular to periplasm), encoded by WP_011759367.1 or WP_011761443.1.
- Fusidic acid [extracellular space] <-> Fusidic acid [periplasm]. Fusidic acid transport via diffusion (extracellular to periplasm), encoded by WP_011759367.1 or WP_011761443.1.
- D-Glucose 1-phosphate [extracellular space] <-> D-Glucose 1-phosphate [periplasm]. D-glucose 1-phosphate transport via diffusion, encoded by WP_011759367.1 or WP_011761443.1.
- Sn-Glycero-3-phosphocholine [extracellular space] <-> Sn-Glycero-3-phosphocholine [periplasm]. Glycero-3-phosphocholine transport via diffusion (extracellular to periplasm), encoded by WP_011759367.1 or WP_011761443.1.
- Sn-Glycero-3-phosphoethanolamine [extracellular space] <-> Sn-Glycero-3-phosphoethanolamine [periplasm]. Glycero-3-phosphoethanolamine transport via diffusion (extracellular to periplasm), encoded by WP_011759367.1 or WP_011761443.1.
- Glycerophosphoglycerol [extracellular space] <-> Glycerophosphoglycerol [periplasm]. Glycerophoglycerol transport via diffusion (extracellular to periplasm), encoded by WP_011759367.1 or WP_011761443.1.
- Sn-Glycero-3-phospho-1-inositol [extracellular space] <-> Sn-Glycero-3-phospho-1-inositol [periplasm]. Glycero-3-phospho-1-inositol transport via diffusion (extracellular to periplasm), encoded by WP_011759367.1 or WP_011761443.1.
- Glycerophosphoserine [extracellular space] <-> Glycerophosphoserine [periplasm]. Glycerophosphserine transport via diffusion (extracellular to periplasm), encoded by WP_011759367.1 or WP_011761443.1.
- Alpha-D-Galactose 1-phosphate [extracellular space] <-> Alpha-D-Galactose 1-phosphate [periplasm]. D-galactose 1-phosphate transport via diffusion (extracellular to periplasm), encoded by WP_011759367.1 or WP_011761443.1.
- Beta D-Galactose [extracellular space] <-> Beta D-Galactose [periplasm]. Beta D-galactose transport via diffusion (extracellular to periplasm), encoded by WP_011759367.1 or WP_011761443.1.
- D-Galactose [extracellular space] <-> D-Galactose [periplasm]. D-galactose transport via diffusion (extracellular to periplasm), encoded by WP_011759367.1 or WP_011761443.1.
- D-Gluconate [extracellular space] <-> D-Gluconate [periplasm]. D-gluconate transport via diffusion (extracellular to periplasm), encoded by WP_011759367.1 or WP_011761443.1.
- D-Glucose [extracellular space] <-> D-Glucose [periplasm]. Glucose transport via diffusion (extracellular to periplasm), encoded by WP_011759367.1 or WP_011761443.1.
- D-Glucuronate 1-phosphate [extracellular space] <-> D-Glucuronate 1-phosphate [periplasm]. D-glucuronate 1-phosphate transport via diffusion (extracellular to periplasm), encoded by WP_011759367.1 or WP_011761443.1.
- D-Glucuronate [extracellular space] <-> D-Glucuronate [periplasm]. D-glucuronat transport via diffusion (extracellular to periplasm), encoded by WP_011759367.1 or WP_011761443.1 or WP_086015256.1.
- L-Glutamine [extracellular space] <-> L-Glutamine [periplasm]. L-glutamine transport via diffusion (extracellular to periplasm), encoded by WP_011759367.1 or WP_011761443.1.
- L-Glutamate [extracellular space] <-> L-Glutamate [periplasm]. L-glutamate transport via diffusion (extracellular to periplasm), encoded by WP_011759367.1 or WP_011761443.1.
- Glycine betaine [extracellular space] <-> Glycine betaine [periplasm]. Glycine betaine transport via diffusion (extracellular to periplasm), encoded by WP_011759367.1 or WP_011761443.1.
- Glycerol 2-phosphate [extracellular space] <-> Glycerol 2-phosphate [periplasm]. Glycerol-2-phosphate transport via diffusion (extracellular to periplasm), encoded by WP_011759367.1 or WP_011761443.1.
- Glycerol 3-phosphate [extracellular space] <-> Glycerol 3-phosphate [periplasm]. Glycerol-3-phosphate transport via diffusion (extracellular to periplasm), encoded by WP_011759367.1 or WP_011761443.1.
- Glycolate [extracellular space] <-> Glycolate [periplasm]. Glycolate transport via diffusion (extracellular to periplasm), encoded by WP_011759367.1 or WP_011761443.1.
- Glycerol [extracellular space] <-> Glycerol [periplasm]. Glycerol transport via diffusion (extracellular to periplasm), encoded by WP_011759367.1 or WP_011761443.1 or WP_086015256.1.
- Glycine [extracellular space] <-> Glycine [periplasm]. Glycine transport via diffusion (extracellular to periplasm), encoded by WP_011759367.1 or WP_011761443.1.
- GMP [extracellular space] <-> GMP [periplasm]. GMP transport via diffusion (extracellular to periplasm), encoded by WP_011759367.1 or WP_011761443.1.
- Guanosine [extracellular space] <-> Guanosine [periplasm]. Guanosine transport via diffusion (extracellular to periplasm), encoded by WP_011759367.1 or WP_011761443.1.
- Reduced glutathione [extracellular space] <-> Reduced glutathione [periplasm]. Glutathione transport via diffusion (extracellular to periplasm), encoded by WP_011759367.1 or WP_011761443.1.
- Hydrogen peroxide [extracellular space] <-> Hydrogen peroxide [periplasm]. Hydrogen peroxide transport via diffusion (external), encoded by WP_011759367.1 or WP_011761443.1.
- H2O [extracellular space] <-> H2O [periplasm]. H2O transport via diffusion (extracellular to periplasm), encoded by WP_011758816.1 or WP_011759031.1 or WP_011759367.1 or WP_011761443.1 or WP_086015256.1 (can also be spontaneous).
- Hydrogen sulfide [extracellular space] <-> Hydrogen sulfide [periplasm]. H2s transport via diffusion (extracellular to periplasm), encoded by WP_011759367.1 or WP_011761443.1.
- H2 [extracellular space] <-> H2 [periplasm]. Hydrogen transport via diffusion (extracellular to periplasm), encoded by WP_011759367.1 or WP_011761443.1 or WP_086015256.1.
- Hg2+ [extracellular space] <-> Hg2+ [periplasm]. Mercury (Hg+2) transport via diffusion (extracellular to periplasm), encoded by WP_011759367.1 or WP_011761443.1.
- L-Histidine [extracellular space] <-> L-Histidine [periplasm]. L-histidine transport via diffusion (extracellular to periplasm), encoded by WP_011759367.1 or WP_011759578.1 or WP_011761443.1.
- L-Homoserine [extracellular space] <-> L-Homoserine [periplasm]. L-homoserine transport via diffusion (extracellular to periplasm), encoded by WP_011759367.1 or WP_011761443.1.
- H+ [extracellular space] <-> H+ [periplasm]. Proton transport via diffusion (extracellular to periplasm), encoded by WP_011759367.1 or WP_011761443.1 or WP_086015256.1.
- Hexanoate (n-C6:0) [extracellular space] <-> Hexanoate (n-C6:0) [periplasm]. Hexanoate transport via diffusion (extracellular to periplasm), encoded by WP_011759367.1 or WP_011761443.1.
- Hypoxanthine [extracellular space] <-> Hypoxanthine [periplasm]. Hypoxanthine transport via diffusion (extracellular to periplasm), encoded by WP_011759367.1 or WP_011761443.1 or WP_086015256.1.
- Isocitrate [extracellular space] <-> Isocitrate [periplasm]. Citrate transport via diffusion extracellular to periplasm, encoded by WP_011760344.1 or WP_011761443.1.
- L-Isoleucine [extracellular space] <-> L-Isoleucine [periplasm]. L-isoleucine transport via diffusion (extracellular to periplasm), encoded by WP_011759367.1 or WP_011761443.1 or WP_086015256.1.
- IMP [extracellular space] <-> IMP [periplasm]. IMP transport via diffusion (extracellular to periplasm), encoded by WP_011759367.1 or WP_011761443.1.
- Indole [extracellular space] <-> Indole [periplasm]. Indole transport via diffusion (extracellular to periplasm), encoded by WP_011759367.1 or WP_011761443.1.
- Myo-Inositol [extracellular space] <-> Myo-Inositol [periplasm]. Inositol transport via diffusion (extracellular to periplasm), encoded by WP_011759367.1 or WP_011761443.1.
- Potassium [extracellular space] <-> Potassium [periplasm]. Potassium transport via diffusion (extracellular to periplasm), encoded by WP_011759367.1 or WP_011761443.1 or WP_086015256.1.
- L-alanine-D-glutamate [extracellular space] <-> L-alanine-D-glutamate [periplasm]. L-alanyl-D-glutamate transport via diffusion (extracellular to periplasm), encoded by WP_011759367.1 or WP_011761443.1.
- L-alanine-L-glutamate [extracellular space] <-> L-alanine-L-glutamate [periplasm]. L-alanyl-L-glutamate transport via diffusion (extracellular to periplasm), encoded by WP_011759367.1 or WP_011761443.1.
- Lactose [extracellular space] <-> Lactose [periplasm]. Lactose transport via diffusion (extracellular to periplasm), encoded by WP_011759367.1 or WP_011761443.1.
- L-Leucine [extracellular space] <-> L-Leucine [periplasm]. L-leucine transport via diffusion (extracellular to periplasm), encoded by WP_011759367.1 or WP_011761443.1 or WP_086015256.1.
- L-Lactate [extracellular space] <-> L-Lactate [periplasm]. L-lactate transport via diffusion (extracellular to periplasm), encoded by WP_011759367.1 or WP_011761443.1.
- L-Lysine [extracellular space] <-> L-Lysine [periplasm]. L-lysine transport via diffusion (extracellular to periplasm), encoded by WP_011759367.1 or WP_011761443.1 or WP_086015256.1.
- L-Malate [extracellular space] <-> L-Malate [periplasm]. Malate transport via diffusion (extracellular to periplasm), encoded by WP_011759367.1 or WP_011761443.1.
- Melibiose [extracellular space] <-> Melibiose [periplasm]. Melibiose transport via diffusion (extracellular to periplasm), encoded by WP_011759367.1 or WP_011761443.1.
- Methanol [extracellular space] <-> Methanol [periplasm]. Methanol transport via diffusion (extracellular to periplasm), encoded by WP_011759367.1 or WP_011761443.1 or WP_086015256.1.
- Magnesium [extracellular space] <-> Magnesium [periplasm]. Magnesium (Mg+2) transport via diffusion (extracellular to periplasm), encoded by WP_011759367.1 or WP_011761443.1 or WP_086015256.1.
- Minocycline [extracellular space] <-> Minocycline [periplasm]. Minocycline transport via diffusion (extracellular to periplasm), encoded by WP_011759367.1 or WP_011761443.1.
- Mn2+ [extracellular space] <-> Mn2+ [periplasm]. Manganese (Mn+2) transport via diffusion (extracellular to periplasm), encoded by WP_011759367.1 or WP_011761443.1 or WP_086015256.1.
- Molybdate [extracellular space] <-> Molybdate [periplasm]. Molybdate transport via diffusion (extracellular to periplasm), encoded by WP_011759367.1 or WP_011761443.1 or WP_086015256.1.
- Nitrous oxide [extracellular space] <-> Nitrous oxide [periplasm]. Nitrious oxide transport via diffusion (extracellular to periplasm), encoded by WP_011759367.1 or WP_011761443.1.
- Nicotinate [extracellular space] <-> Nicotinate [periplasm]. Nicotinic acid transport via diffusion (extracellular to periplasm), encoded by WP_011759367.1 or WP_011761443.1.
- Sodium [extracellular space] <-> Sodium [periplasm]. Sodium transport via diffusion (extracellular to periplasm), encoded by WP_011759367.1 or WP_011761443.1 or WP_086015256.1.
- Ammonium [extracellular space] <-> Ammonium [periplasm]. Ammonia transport via diffusion (extracellular to periplasm), encoded by WP_011759367.1 or WP_011761443.1 or WP_086015256.1 (can also be spontaneous).
- Nickel [extracellular space] <-> Nickel [periplasm]. Nickel transport via diffusion (extracellular to periplasm), encoded by WP_011759367.1 or WP_011761443.1 or WP_086015256.1.
- NMN [extracellular space] <-> NMN [periplasm]. NMN transport via diffusion (extracellular to periplasm), encoded by WP_011759367.1 or WP_011761443.1.
- Nitrite [extracellular space] <-> Nitrite [periplasm]. Nitrite transport via diffusion (extracellular to periplasm), encoded by WP_011759367.1 or WP_011761443.1 or WP_086015256.1.
- Nitrate [extracellular space] <-> Nitrate [periplasm]. Nitrate transport via diffusion (extracellular to periplasm), encoded by WP_011759367.1 or WP_011761443.1 or WP_086015256.1.
- Nitric oxide [extracellular space] <-> Nitric oxide [periplasm]. Nitric oxide transport via diffusion (extracellular to periplasm), encoded by WP_011759367.1 or WP_011761443.1.
- O2 [extracellular space] <-> O2 [periplasm]. Oxygen transport via diffusion (extracellular to periplasm), encoded by WP_011759367.1 or WP_011761443.1.
- Oxaloacetate [extracellular space] <-> Oxaloacetate [periplasm]. Oxaloacetate transport via diffusion extracellular to periplasm (EC 5.3.2.2), encoded by WP_011760344.1 or WP_011761443.1.
- Octanoate (n-C8:0) [extracellular space] <-> Octanoate (n-C8:0) [periplasm]. Octanoate transport via diffusion (extracellular to periplasm), encoded by WP_011759367.1 or WP_011761443.1.
- Ornithine [extracellular space] <-> Ornithine [periplasm]. Ornithine transport via diffusion (extracellular to periplasm), encoded by WP_011759367.1 or WP_011761443.1.
- Orotate [extracellular space] <-> Orotate [periplasm]. Orotate transport via diffusion (extracellular to periplasm), encoded by WP_011759367.1 or WP_011761443.1.
- Phenylacetaldehyde [extracellular space] <-> Phenylacetaldehyde [periplasm]. Phenethylacetaldehyde transport via diffusion (extracellular to periplasm), encoded by WP_011759367.1 or WP_011761443.1.
- Phosphate [extracellular space] <-> Phosphate [periplasm]. Phosphate transport via diffusion (extracellular to periplasm), encoded by WP_011759367.1 or WP_011761443.1 or WP_086015256.1.
- Propionate (n-C3:0) [extracellular space] <-> Propionate (n-C3:0) [periplasm]. Propionate transport via diffusion, encoded by WP_011759367.1 or WP_011761443.1 or WP_086015256.1.
- Phenylpropanoate [extracellular space] <-> Phenylpropanoate [periplasm]. 3-phenylpropionate transport via diffusion (extracellular to periplasm), encoded by WP_011759367.1 or WP_011761443.1.
- L-Prolinylglycine [extracellular space] <-> L-Prolinylglycine [periplasm]. L-Prolinylglycine transport via diffusion (extracellular to periplasm), encoded by WP_011759367.1 or WP_011761443.1.
- L-Proline [extracellular space] <-> L-Proline [periplasm]. L-proline transport via diffusion (extracellular to periplasm), encoded by WP_011759367.1 or WP_011761443.1.
- Putrescine [extracellular space] <-> Putrescine [periplasm]. Putrescine transport via diffusion (extracellular to periplasm), encoded by WP_011759367.1 or WP_011761443.1.
- Pyruvate [extracellular space] <-> Pyruvate [periplasm]. Pyruvate transport via diffusion (extracellular to periplasm), encoded by WP_011759367.1 or WP_011761443.1 or WP_086015256.1.
- Quinate [extracellular space] <-> Quinate [periplasm]. Quinate transport via diffusion (extracellular to periplasm), encoded by WP_011759367.1 or WP_011761443.1.
- Raffinose [extracellular space] <-> Raffinose [periplasm]. Raffinose transport transport via diffusion extracellular to periplasm, encoded by WP_011759310.1 or WP_011759367.1 or WP_011760344.1 or WP_011761443.1.
- L-Serine [extracellular space] <-> L-Serine [periplasm]. L-serine transport via diffusion (extracellular to periplasm), encoded by WP_011759367.1 or WP_011761443.1.
- Sulfite [extracellular space] <-> Sulfite [periplasm]. Sulfite transport via diffusion (extracellular to periplasm), encoded by WP_011759367.1 or WP_011761443.1 or WP_086015256.1.
- Sulfate [extracellular space] <-> Sulfate [periplasm]. Sulfate transport via diffusion (extracellular to periplasm), encoded by WP_011759367.1 or WP_011761443.1 or WP_086015256.1.
- Succinate [extracellular space] <-> Succinate [periplasm]. Succinate transport via diffusion (extracellular to periplasm), encoded by WP_011759367.1 or WP_011761443.1.
- Sucrose [extracellular space] <-> Sucrose [periplasm]. Sucrose transport transport via diffusion (extracellular to periplasm), encoded by WP_011759367.1 or WP_011761443.1.
- Sucrose [periplasm] -> Sucrose [cytosol]. Sucrose transport via permease, no gene assigned.
- D-tartrate [extracellular space] <-> D-tartrate [periplasm]. D-tartrate transport via diffusion (extracellular to periplasm), encoded by WP_011759367.1 or WP_011761443.1.
- Taurine [extracellular space] <-> Taurine [periplasm]. Taurine transport via diffusion (extracellular to periplasm), encoded by WP_011759367.1 or WP_011761443.1 or WP_086015256.1.
- Thiocyanate [extracellular space] <-> Thiocyanate [periplasm]. Thiocyanate transport via diffusion (extracellular to periplasm), encoded by WP_011759367.1 or WP_011761443.1.
- Tetrathionate [extracellular space] <-> Tetrathionate [periplasm]. Tetrathionate transport via diffusion extracellular to periplasm, encoded by WP_011760344.1 or WP_011761443.1.
- Thymidine [extracellular space] <-> Thymidine [periplasm]. Thymidine transport via diffusion (extracellular to periplasm), encoded by WP_011759367.1 or WP_011761443.1.
- L-Threonine [extracellular space] <-> L-Threonine [periplasm]. L-threonine transport via diffusion (extracellular to periplasm), encoded by WP_011759367.1 or WP_011761443.1.
- Trimethylamine N-oxide [extracellular space] <-> Trimethylamine N-oxide [periplasm]. Trimethylamine N-oxide transport via diffusion (extracellular to periplasm), encoded by WP_011759367.1 or WP_011761443.1.
- Trimethylamine [extracellular space] <-> Trimethylamine [periplasm]. Trimethylamine transport via diffusion (extracellular to periplasm), encoded by WP_011759367.1 or WP_011761443.1.
- Trehalose [extracellular space] <-> Trehalose [periplasm]. Trehalose transport via diffusion (extracellular to periplasm), encoded by WP_011759367.1 or WP_011761443.1.
- L-Tryptophan [extracellular space] <-> L-Tryptophan [periplasm]. L-tryptophan transport via diffusion (extracellular to periplasm), encoded by WP_011759367.1 or WP_011761443.1.
- Thiosulfate [extracellular space] <-> Thiosulfate [periplasm]. Thiosulfate transport via diffusion (extracellular to periplasm), encoded by WP_011759367.1 or WP_011761443.1 or WP_086015256.1.
- Tetracycline [extracellular space] <-> Tetracycline [periplasm]. Tetracycline transport via diffusion (extracellular to periplasm), encoded by WP_011759367.1 or WP_011761443.1.
- L-Tyrosine [extracellular space] <-> L-Tyrosine [periplasm]. L-tyrosine transport via diffusion (extracellular to periplasm), encoded by WP_011759367.1 or WP_011761443.1.
- UDP-N-acetyl-D-glucosamine [extracellular space] <-> UDP-N-acetyl-D-glucosamine [periplasm]. UDP-N-acetyl-D-glucosamine transport via diffusion (extracellular to periplasm), encoded by WP_011759367.1 or WP_011761443.1.
- UDP-N-acetyl-D-galactosamine [extracellular space] <-> UDP-N-acetyl-D-galactosamine [periplasm]. UDP-N-acetyl-D-galactosamine transport via diffusion (extracellular to periplasm), encoded by WP_011759367.1 or WP_011761443.1.
- UDPgalactose [extracellular space] <-> UDPgalactose [periplasm]. UDPgalactose transport via diffusion (extracellular to periplasm), encoded by WP_011759367.1 or WP_011761443.1.
- UDP-D-glucuronate [extracellular space] <-> UDP-D-glucuronate [periplasm]. UDP-D-glucuronate transport via diffusion (extracellular to periplasm), encoded by WP_011759367.1 or WP_011761443.1.
- UDPglucose [extracellular space] <-> UDPglucose [periplasm]. UDPglucose transport via diffusion (extracellular to periplasm), encoded by WP_011759367.1 or WP_011761443.1.
- UMP [extracellular space] <-> UMP [periplasm]. UMP transport via diffusion (extracellular to periplasm), encoded by WP_011759367.1 or WP_011761443.1.
- L-Valine [extracellular space] <-> L-Valine [periplasm]. L-valine transport via diffusion (extracellular to periplasm), encoded by WP_011759367.1 or WP_011761443.1 or WP_086015256.1.
- Xanthine [extracellular space] <-> Xanthine [periplasm]. Xanthine transport via diffusion (extracellular to periplasm), encoded by WP_011759367.1 or WP_011761443.1.
- Xanthosine 5'-phosphate [extracellular space] <-> Xanthosine 5'-phosphate [periplasm]. XMP transport via diffusion (extracellular to periplasm), encoded by WP_011759367.1 or WP_011761443.1.
- Xanthosine [extracellular space] <-> Xanthosine [periplasm]. Xanthosine transport via diffusion (extracellular to periplasm), encoded by WP_011759367.1 or WP_011761443.1.
- Zinc [extracellular space] <-> Zinc [periplasm]. Zinc (Zn+2) transport via diffusion (extracellular to periplasm), encoded by WP_011759367.1 or WP_011761443.1 or WP_086015256.1.